Target: A6HM43
Organism: Rattus norvegicus (translated from human by orthology)
Evidence: text mining, prediction, high-throughput screens or automatic expansion of pathway diagrams; not curated as such by hand
Identifier: A6HM43

Text-mined or predicted regulation:
Transcription factors without a cited paper, each regulates transcription of A6HM43: A0A8I5ZMQ8 [ARACNe-GTEx, PAZAR, DoRothEA confidence D]; A6IQQ6, Nr4a1, Satb1 [ReMap, DoRothEA confidence D]; Egr1, Ets1, Fos, Foxa1, Hnf4a, Tal1, Tp53 [PAZAR, DoRothEA confidence D]; Gata3 [HOCOMOCO, PAZAR, DoRothEA confidence C]; Six5 [ENCODE-proximal, ReMap, DoRothEA confidence D]